Tricarboxylic acid cycle in Neisseria animaloris

Class: Carbohydrate metabolism. Proteins placed by automatic annotation (unreviewed entries).

Sub-pathway: isocitrate from oxaloacetate
Step 1 of 2: citrate synthase (unknown stereospecificity) (EC 2.3.3.16); citrate (Si)-synthase (EC 2.3.3.1). Genes: gltA (NCTC12227_01063, A0A3S4YHH0)
  oxaloacetate + acetyl-CoA + H2O = citrate + CoA + H(+) [RHEA:16845]
Step 2 of 2: aconitate hydratase (EC 4.2.1.3); 2-methylisocitrate dehydratase (EC 4.2.1.99). Genes: acnB (NCTC12227_00144, A0A448U979)
  citrate = D-threo-isocitrate [RHEA:10336]
  (2S,3R)-3-hydroxybutane-1,2,3-tricarboxylate = 2-methyl-cis-aconitate + H2O [RHEA:17941]

Sub-pathway: succinate from succinyl-CoA (ligase route)
Step 1 of 1: succinate--CoA ligase (ADP-forming) (EC 6.2.1.5); succinate--CoA ligase (GDP-forming) (EC 6.2.1.4). Genes: sucD (NCTC12227_01055, A0A3S4YAL6), sucC (NCTC12227_01056, A0A448UBP1)
  succinate + ATP + CoA = succinyl-CoA + ADP + phosphate [RHEA:17661]
  GTP + succinate + CoA = succinyl-CoA + GDP + phosphate [RHEA:22120]

Sub-pathway: fumarate from succinate (eukaryal route)
Step 1 of 1: succinate dehydrogenase (EC 1.3.5.1). Genes: sdhA_2 (NCTC12227_01066, A0A3S4XT43)
  a quinone + succinate = fumarate + a quinol [RHEA:40523]

Not placed at a step:
Other members. Genes: sdhD (NCTC12227_01067, A0A1X3CKW6)
